Organism: Mus musculus
Category: Metabolite Pathway / Disease

Description:
Carnitine palmitoyltransferase II deficiency, which is also known as CPT II deficiency, is an inherited inborn error of metabolism (IEM) of fatty acid oxidation leading to muscle weakness. It is the most common inherited disorder of lipid metabolism affecting the skeletal muscle of adults. It is an autosomal recessive disorder associated with a mutation in the enzyme carnitine palmitoyltransferase II. Carnitine palmitoyltransferase II (CPT2) is a peripheral inner mitochondrial membrane protein found in all tissues that oxidize fatty acids. It catalyzes the transesterification of palmitoylcarnitine back into palmitoyl-CoA which is a substrate for beta-oxidation inside the mitochondrial matrix. CPT2 is responsible for the formation of acylcarnitines by catalyzing the transfer of the acyl group of a long-chain fatty acyl-CoA from CoA to carnitine. Carnitine, a natural substance acquired mostly through the diet, is used by cells to process fats and produce energy. Deficiencies or mutations in the CPT2 gene lead to disorders of long-chain fatty acid oxidation. There are three forms of CPT II deficiency: (1) lethal neonatal form, (2) severe infantile hepatocardiomuscular form, and (3) the myopathic form. More than 300 CPT II deficiency cases have been described with the myopathic form being the most common (myopathic form: 86%, severe infantile form: 8%, neonatal form: 6% of cases). The myopathic form is usually mild and can manifest from infancy to adulthood. The infantile and neonatal forms are severe multisystemic diseases characterized by liver failure with hypoketotic hypoglycemia, cardiomyopathy, seizures, and early death. The adult-onset myopathic form is characterized by exercise-induced muscle pain and weakness, sometimes associated with myoglobinuria. The most common cause of hereditary myoglobinuria is the myopathic form of CPT II deficiency and affects men more than women.

Proteins:
Trifunctional enzyme subunit alpha, mitochondrial (Hadha, Q8BMS1); Glutaryl-CoA dehydrogenase, mitochondrial (Gcdh, Q60759); Enoyl-CoA hydratase, mitochondrial (Echs1, Q8BH95); Short-chain specific acyl-CoA dehydrogenase, mitochondrial (Acads, Q07417); Long-chain-fatty-acid--CoA ligase 1 (Acsl1, P41216); Short/branched chain specific acyl-CoA dehydrogenase, mitochondrial (Acadsb, Q9DBL1); Long-chain specific acyl-CoA dehydrogenase, mitochondrial (Acadl, P51174); Medium-chain specific acyl-CoA dehydrogenase, mitochondrial (Acadm, P45952); Very long-chain specific acyl-CoA dehydrogenase, mitochondrial (Acadvl, P50544); Carnitine O-palmitoyltransferase 2, mitochondrial (Cpt2, P52825)

Metabolites:
(2E)-Decenoyl-CoA; (2E)-Hexadecenoyl-CoA; (2E)-Hexenoyl-CoA; (2E)-Octenoyl-CoA; (2E)-Tetradecenoyl-CoA; 3-Hydroxybutyryl-CoA; 3-Hydroxydecanoyl-CoA; 3-Hydroxydodecanoyl-CoA; 3-Hydroxyhexadecanoyl-CoA; 3-Hydroxyhexanoyl-CoA; 3-Hydroxyoctanoyl-CoA; 3-Hydroxytetradecanoyl-CoA; 3-Oxodecanoyl-CoA; 3-Oxododecanoyl-CoA; 3-Oxohexadecanoyl-CoA; 3-Oxohexanoyl-CoA; 3-Oxooctanoyl-CoA; 3-Oxotetradecanoyl-CoA; Acetoacetyl-CoA; Acetyl-CoA; Adenosine monophosphate; Adenosine triphosphate; Butyryl-CoA; Carbon dioxide; Coenzyme A; Crotonoyl-CoA; Decanoyl-CoA; Glutaryl-CoA; Hexanoyl-CoA; Hydrogen Ion; L-Carnitine; L-Palmitoylcarnitine; Lauroyl-CoA; NAD; NADH; Octanoyl-CoA; Palmitic acid; Palmityl-CoA; Pyrophosphate; Reduced electron-transfer flavoprotein; Tetradecanoyl-CoA; Water; electron-transfer flavoprotein

Reactions and transport:
1. Acetyl-CoA + Tetradecanoyl-CoA <=> Coenzyme A + 3-Oxohexadecanoyl-CoA; enzyme: Acetyl-CoA acyltransferase; EC 2.3.1.16; in Mitochondrial Matrix
2. Lauroyl-CoA + Acetyl-CoA => 3-Oxotetradecanoyl-CoA + Coenzyme A; enzyme: Acetyl-CoA acyltransferase; EC 2.3.1.16; in Mitochondrial Matrix
3. Acetyl-CoA + Decanoyl-CoA => Coenzyme A + 3-Oxododecanoyl-CoA; enzyme: Acetyl-CoA acyltransferase; EC 2.3.1.16; in Mitochondrial Matrix
4. Acetyl-CoA + Octanoyl-CoA <=> Coenzyme A + 3-Oxodecanoyl-CoA; enzyme: Acetyl-CoA acyltransferase; EC 2.3.1.16; in Mitochondrial Matrix
5. Acetyl-CoA + Hexanoyl-CoA <=> Coenzyme A + 3-Oxooctanoyl-CoA; enzyme: Acetyl-CoA acyltransferase; EC 2.3.1.16; in Mitochondrial Matrix
6. Acetyl-CoA + Butyryl-CoA => 3-Oxohexanoyl-CoA + Coenzyme A; enzyme: Acetyl-CoA acyltransferase; EC 2.3.1.16; in Mitochondrial Matrix
7. 2 Acetyl-CoA <=> Acetoacetyl-CoA + Coenzyme A; enzyme: Acetyl-CoA acetyltransferase, mitochondrial; in Mitochondrial Matrix
8. 3-Hydroxyhexadecanoyl-CoA + NAD <=> 3-Oxohexadecanoyl-CoA + NADH + Hydrogen Ion; enzyme: Trifunctional enzyme, mitochondrial (Hadha); in Mitochondrial Matrix
9. 3-Hydroxytetradecanoyl-CoA <=> Water + (2E)-Tetradecenoyl-CoA; enzyme: Enoyl-CoA hydratase, mitochondrial (Echs1); in Mitochondrial Matrix
10. 3-Hydroxydodecanoyl-CoA => Water + (2E)-Tetradecenoyl-CoA; enzyme: Enoyl-CoA hydratase, mitochondrial (Echs1); in Mitochondrial Matrix
11. 3-Hydroxydecanoyl-CoA <=> (2E)-Decenoyl-CoA + Water; enzyme: Enoyl-CoA hydratase, mitochondrial (Echs1); in Mitochondrial Matrix
12. 3-Hydroxyoctanoyl-CoA <=> Water + (2E)-Octenoyl-CoA; enzyme: Enoyl-CoA hydratase, mitochondrial (Echs1); in Mitochondrial Matrix
13. 3-Hydroxyhexanoyl-CoA <=> Water + (2E)-Hexenoyl-CoA; enzyme: Enoyl-CoA hydratase, mitochondrial (Echs1); in Mitochondrial Matrix
14. 3-Hydroxybutyryl-CoA <=> Crotonoyl-CoA + Water; enzyme: Enoyl-CoA hydratase, mitochondrial (Echs1); in Mitochondrial Matrix
15. 3-Hydroxytetradecanoyl-CoA + NAD <=> 3-Oxotetradecanoyl-CoA + NADH + Hydrogen Ion; enzyme: Trifunctional enzyme, mitochondrial (Hadha); in Mitochondrial Matrix
16. 3-Hydroxydodecanoyl-CoA + NAD <=> 3-Oxododecanoyl-CoA + NADH + Hydrogen Ion; enzyme: Trifunctional enzyme, mitochondrial (Hadha); in Mitochondrial Matrix
17. NAD + 3-Hydroxydecanoyl-CoA <=> 3-Oxodecanoyl-CoA + NADH + Hydrogen Ion; enzyme: Trifunctional enzyme, mitochondrial (Hadha); in Mitochondrial Matrix
18. 3-Hydroxyoctanoyl-CoA + NAD <=> NADH + 3-Oxooctanoyl-CoA + Hydrogen Ion; enzyme: Trifunctional enzyme, mitochondrial (Hadha); in Mitochondrial Matrix
19. 3-Hydroxyhexanoyl-CoA + NAD <=> 3-Oxohexanoyl-CoA + NADH + Hydrogen Ion; enzyme: Trifunctional enzyme, mitochondrial (Hadha); in Mitochondrial Matrix
20. 3-Hydroxybutyryl-CoA + NAD <=> Acetoacetyl-CoA + NADH + Hydrogen Ion; enzyme: Trifunctional enzyme, mitochondrial (Hadha); in Mitochondrial Matrix
21. Tetradecanoyl-CoA + electron-transfer flavoprotein => Reduced electron-transfer flavoprotein + (2E)-Tetradecenoyl-CoA; enzyme: Medium-chain specific acyl-CoA dehydrogenase, mitochondrial (Acadm), Long-chain specific acyl-CoA dehydrogenase, mitochondrial (Acadl); in Mitochondrial Matrix
22. Lauroyl-CoA + electron-transfer flavoprotein => Reduced electron-transfer flavoprotein + (2E)-Tetradecenoyl-CoA; enzyme: Medium-chain specific acyl-CoA dehydrogenase, mitochondrial (Acadm), Long-chain specific acyl-CoA dehydrogenase, mitochondrial (Acadl); in Mitochondrial Matrix
23. Glutaryl-CoA => Crotonoyl-CoA + Carbon dioxide; enzyme: Glutaryl-CoA dehydrogenase, mitochondrial (Gcdh); EC 1.3.8.6; in Mitochondrial Matrix
24. 3-Hydroxyhexadecanoyl-CoA <=> (2E)-Hexadecenoyl-CoA + Water; enzyme: Enoyl-CoA hydratase, mitochondrial (Echs1); in Mitochondrial Matrix
25. electron-transfer flavoprotein + Decanoyl-CoA => (2E)-Decenoyl-CoA + Reduced electron-transfer flavoprotein; enzyme: Medium-chain specific acyl-CoA dehydrogenase, mitochondrial (Acadm), Long-chain specific acyl-CoA dehydrogenase, mitochondrial (Acadl); in Mitochondrial Matrix
26. Octanoyl-CoA + electron-transfer flavoprotein => Reduced electron-transfer flavoprotein + (2E)-Octenoyl-CoA; enzyme: Long-chain specific acyl-CoA dehydrogenase, mitochondrial (Acadl), Medium-chain specific acyl-CoA dehydrogenase, mitochondrial (Acadm); in Mitochondrial Matrix
27. Hexanoyl-CoA + electron-transfer flavoprotein => Reduced electron-transfer flavoprotein + (2E)-Hexenoyl-CoA; enzyme: Long-chain specific acyl-CoA dehydrogenase, mitochondrial (Acadl), Short-chain specific acyl-CoA dehydrogenase, mitochondrial (Acads), Medium-chain specific acyl-CoA dehydrogenase, mitochondrial (Acadm), Short/branched chain specific acyl-CoA dehydrogenase, mitochondrial (Acadsb); EC 1.3.8.8; in Mitochondrial Matrix
28. electron-transfer flavoprotein + Butyryl-CoA <=> Crotonoyl-CoA + Reduced electron-transfer flavoprotein; enzyme: Long-chain specific acyl-CoA dehydrogenase, mitochondrial (Acadl), Short/branched chain specific acyl-CoA dehydrogenase, mitochondrial (Acadsb), Medium-chain specific acyl-CoA dehydrogenase, mitochondrial (Acadm); EC 1.3.8.8; in Mitochondrial Matrix
29. Coenzyme A + Palmitic acid + Adenosine triphosphate => Adenosine monophosphate + Palmityl-CoA + Pyrophosphate; enzyme: Long-chain-fatty-acid--CoA ligase 1 (Acsl1); EC 6.2.1.3; in Mitochondrial Outer Membrane
30. L-Carnitine + Palmityl-CoA <=> L-Palmitoylcarnitine + Coenzyme A; enzyme: Carnitine O-palmitoyltransferase 2, mitochondrial (Cpt2), Carnitine O-palmitoyltransferase 1 in Mitochondrial Outer Membrane; EC 2.3.1.21; in Mitochondrial Inner Membrane
31. Transport: L-Palmitoylcarnitine [Cytoplasm] => L-Palmitoylcarnitine [Mitochondrial Matrix]
32. electron-transfer flavoprotein [Mitochondrial Inner Membrane] + Palmityl-CoA [Mitochondrial Inner Membrane] => (2E)-Hexadecenoyl-CoA [Mitochondrial Matrix] + Reduced electron-transfer flavoprotein [Mitochondrial Matrix]; enzyme: Very long-chain specific acyl-CoA dehydrogenase, mitochondrial (Acadvl) in Mitochondrial Inner Membrane, Long-chain specific acyl-CoA dehydrogenase, mitochondrial (Acadl) in Mitochondrial Matrix, Medium-chain specific acyl-CoA dehydrogenase, mitochondrial (Acadm) in Mitochondrial Matrix; EC 1.3.8.9

Linked pathways:
Tyrosine Metabolism (SMP0087235) via Palmitic acid; Glycerolipid Metabolism (SMP0000039) via Palmitic acid; Fatty Acid Elongation in Mitochondria (SMP0000054) via Palmitic acid

References:
PMID 20301431, PMID 8307575, PMID 16141072, PMID 19468303

Pathway: Carnitine Palmitoyl Transferase Deficiency II (SMP0120606, PW121862)